Pathway: Propanoate metabolism - Mobiluncus curtisii
KEGG pathway mcu00640
Organism: Mobiluncus curtisii (Prokaryotes > Bacteria > Actinomycetota > Mobiluncus)
Projected from a reference pathway through KEGG orthologs, so not all of it need apply to this organism.
Class: Metabolism > Carbohydrate metabolism

Reactions
- (Z)-But-2-ene-1,2,3-tricarboxylate <=> (2S,3R)-3-Hydroxybutane-1,2,3-tricarboxylate. (2S,3R)-3-Hydroxybutane-1,2,3-tricarboxylate <=> (Z)-But-2-ene-1,2,3-tricarboxylate + H2O (R04425, EC 4.2.1.99). Catalysed by aconitate hydratase A / 2-methylisocitrate dehydratase: acnA (HMPREF0573_11770).
- Propanoyl-CoA => 2-Oxobutanoate. 2 Oxidized ferredoxin + 2-Oxobutanoate + CoA <=> 2 Reduced ferredoxin + Propanoyl-CoA + CO2 + 2 H+ (R01199, EC 1.2.7.1). Catalysed by pyruvate ferredoxin oxidoreductase alpha subunit: HMPREF0573_10719; pyruvate ferredoxin oxidoreductase beta subunit: HMPREF0573_10720; pyruvate ferredoxin oxidoreductase gamma subunit: HMPREF0573_10718.
- Propanoyl phosphate <=> Propanoyl-CoA. Propanoyl-CoA + Orthophosphate <=> Propanoyl phosphate + CoA (R00921, EC 2.3.1.8). Catalysed by phosphate acetyltransferase: pta (HMPREF0573_10221).
- 2-Oxobutanoate <=> Propanoyl-CoA. 2-Oxobutanoate + CoA <=> Propanoyl-CoA + Formate (R06987, EC 2.3.1.54). Catalysed by formate C-acetyltransferase: HMPREF0573_10300.
- Enzyme N6-(dihydrolipoyl)lysine => Enzyme N6-(lipoyl)lysine. Enzyme N6-(dihydrolipoyl)lysine + NAD+ <=> Enzyme N6-(lipoyl)lysine + NADH + H+ (R07618, EC 1.8.1.4). Catalysed by dihydrolipoyl dehydrogenase: lpdA (HMPREF0573_11606).
- Propanoate <=> Propanoyl phosphate. ATP + Propanoate <=> ADP + Propanoyl phosphate (R01353, EC 2.7.2.1). Catalysed by acetate kinase: ackA (HMPREF0573_10222).
- Succinate <=> Succinyl-CoA. ATP + Succinate + CoA <=> ADP + Orthophosphate + Succinyl-CoA (R00405, EC 6.2.1.5). Catalysed by succinyl-CoA synthetase alpha subunit: HMPREF0573_10113; succinyl-CoA synthetase beta subunit: sucC (HMPREF0573_10114).

Compounds on the reference map, across all species
Acetyl-CoA; Oxaloacetate; Succinate; Thiamin diphosphate; Malonyl-CoA; Succinyl-CoA; beta-Alanine; Propanoyl-CoA; 2-Oxobutanoate; Glycerone phosphate; Propanoate; (S)-Lactate; 3-Oxopropanoate; (S)-Lactaldehyde; Propanal; Acrylic acid; Methylglyoxal; Propane-1,2-diol; (S)-Methylmalonyl-CoA; Propynoate; Lactoyl-CoA; Propenoyl-CoA; 3-Hydroxypropanoate; (R)-Methylmalonyl-CoA; Methylmalonate; 2-Methylcitrate; beta-Alanyl-CoA; Propanoyl phosphate; (Z)-But-2-ene-1,2,3-tricarboxylate; (2S,3R)-3-Hydroxybutane-1,2,3-tricarboxylate; Hydroxyacetone; 3-Hydroxypropionyl-CoA; Propane-1-ol; Propionyladenylate; 2-Hydroxybutanoic acid; 3-Oxopropionyl-CoA; (S)-Methylmalonate semialdehyde; Enzyme N6-(lipoyl)lysine; Enzyme N6-(dihydrolipoyl)lysine; 2-(alpha-Hydroxypropyl)thiamine diphosphate; Enzyme N6-(S-propyldihydrolipoyl)lysine; 2-Methyl-trans-aconitate

Related pathways
- Glycolysis / Gluconeogenesis; Citrate cycle (TCA cycle); Glycine, serine and threonine metabolism; Cysteine and methionine metabolism; Valine, leucine and isoleucine degradation; Pyruvate metabolism; C5-Branched dibasic acid metabolism; Pantothenate and CoA biosynthesis
